# zgc:92313
Organism: Danio rerio

Receptors in cell-cell communication lists:
f2rl1.1: listed by ConnectomeDB2025; inferred from the human pair; PMID 9020112